EMBL GEMs Amorphus coralli DSM 19760: genome-scale metabolic model of Amorphus coralli DSM 19760
Built automatically with CarveMe from the RefSeq genome (Machado et al. 2018, PMID 30192979).

The model has 1674 reactions, 1224 metabolites and 913 genes. Metabolites by compartment: cytosol 881, periplasm 188, extracellular space 155.
The model file names no subsystems; reactions are grouped by the subsystem or pathway that their identifiers have in BiGG, VMH, KEGG or MetaCyc, so a group may be only a fragment of its pathway.

Subsystems (reactions, genes):
- Exchange and demand reactions: 156, 0
- Transport, Inner Membrane: 129, 107
- Cofactor and Prosthetic Group Biosynthesis: 123, 100
- Cell Envelope Biosynthesis: 118, 50
- Alternate Carbon Metabolism: 106, 83
- Glycerophospholipid metabolism: 105, 12
- Nucleotide Salvage Pathway: 76, 53
- Transport, Outer Membrane Porin: 74, 4
- Transport: 62, 64
- Membrane Lipid Metabolism: 51, 36
- Inorganic Ion Transport and Metabolism: 38, 30
- Arginine and proline metabolism: 31, 31
- Murein Recycling: 27, 19
- Transport, Outer Membrane: 26, 7
- Transport, extracellular: 24, 20
- Reactions with no subsystem: 22, 14
- Valine, leucine, and isoleucine metabolism: 20, 26
- Purine and Pyrimidine Biosynthesis: 20, 20
- Tyrosine, Tryptophan, and Phenylalanine Metabolism: 20, 27
- Glycolysis / Gluconeogenesis: 19, 26
- Oxidative Phosphorylation: 19, 26
- Methionine Metabolism: 17, 19
- Lysine metabolism: 16, 8
- PHAs Metabolism: 16, 3
- Lipopolysaccharide Biosynthesis / Recycling: 15, 10
- Aromatic Compounds Degradation, B Ketoadipate pathway: 14, 10
- Folate Metabolism: 14, 12
- Threonine and Lysine Metabolism: 13, 17
- Aromatic Compound degradation: 12, 11
- Murein Biosynthesis: 12, 8
- Citric Acid Cycle: 11, 13
- Histidine metabolism: 11, 13
- Glycine and Serine Metabolism: 10, 15
- Membrane Metabolism: 10, 1
- Cysteine Metabolism: 9, 21
- Pyruvate metabolism: 8, 11
- Amino acids and related molecules: 8, 7
- Pentose phosphate pathway: 8, 8
- 4 hydroxyphenylacetate catabolism: 7, 7
- Tyrosine metabolism: 7, 7
- Carbohydrates and related molecules: 7, 5
- Lipids: 6, 4
- Anaplerotic Reactions: 6, 8
- Aromatic Compounds Degradation, Toluene Pathway: 5, 2
- Amino Acid Metabolism: 5, 6
- Methylglyoxal Metabolism: 5, 9
- Glutamate metabolism: 5, 8
- Vitamins and Cofactor Biosynthesis: 4, 4
- Alanine and Aspartate Metabolism: 4, 9
- Nitrogen metabolism: 4, 3
- Other Amino Acid Metabolism: 4, 4
- Valine, leucine and isoleucine degradation: 4, 4
- Central Metabolism: 4, 5
- NAD Metabolism: 4, 3
- Glycolysis: 3, 2
- Fatty Acid Degradation: 3, 5
- Propanoate metabolism: 3, 3
- Butanoate metabolism: 3, 3
- Lysine biosynthesis: 3, 2
- Nucleotide Metabolism: 3, 3
- TCA cycle: 3, 5
- Glycine, serine and threonine metabolism: 3, 3
- Folate biosynthesis: 3, 2
- Polyprenyl Metabolism: 3, 2
- Fatty acid activation: 3, 5
- Fructose and mannose metabolism: 3, 4
- Sulfur metabolism: 3, 3
- Putative Transporters: 3, 1
- Glyoxylate and dicarboxylate metabolism: 3, 6
- Glycine, serine, alanine, and threonine metabolism: 3, 3
- Phenylalanine metabolism: 3, 7
- Aromatic Acid Breakdown: 2, 3
- Nucleotides: 2, 3
- Glycerolipid metabolism: 2, 4
- Redox Metabolism: 2, 3
- Alternate Carbon and Nitrogen source, Amines and Polyamines Metabolism: 2, 3
- Purine metabolism: 2, 0
- Riboflavin metabolism: 2, 3
- Fatty Acid Metabolism: 2, 0
- Phosphate and sulfur: 2, 1
- Photosynthesis: 2, 1
- Galactose metabolism: 2, 0
- Glyoxylate Metabolism: 2, 4
- Sugar Metabolism: 2, 1
- Biomass and maintenance functions: 2, 2
- Gluconeogenesis: 2, 1
- Respiration: 2, 2
- Nucleotides and nucleic acids: 2, 3
- Benzoate degradation: 1, 2
- Aminosugars metabolism: 1, 0
- Carbohydrate Metabolism: 1, 0
- Pyruvate Met: 1, 1
- Transport of unknown mechanism: 1, 0
- Purine metabolism (De novo): 1, 2
- IMP Biosynthesis: 1, 2
- Stickland Reaction: 1, 1
- beta-Alanine metabolism: 1, 0
- Phenylacetyl-CoA pathway: 1, 3
- Fatty acid synthesis: 1, 0
- Methane metabolism: 1, 4
- Membrane bioenergetics: 1, 0
- One carbon pool by folate: 1, 1
- Calvin cycle/Pentose phosphate pathway: 1, 1
- Terpenoid backbone biosynthesis: 1, 1
- Citrate cycle (TCA cycle): 1, 1
- Channel-type facilitator: 1, 6
- Starch and sucrose metabolism: 1, 0
- Inositol phosphate metabolism: 1, 2
- 1 2 Propanediol Catabolism: 1, 1
- Inositol Metabolism: 1, 1
- Nicotinate and nicotinamide metabolism: 1, 1
- Other: 1, 0
- Glutathione metabolism: 1, 1
- Vitamin B6 metabolism: 1, 1
- Secondary transporters: 1, 0
- Cofactor Metabolism: 1, 0
- Alanine, aspartate and glutamate metabolism: 1, 1
- Oxidoreduction of electron transfer metabolites: 1, 1
- SUCC transport: 1, 1
- Cofactor and Prosthetic Group Metabolism: 1, 4
- ATP-driven transport: 1, 5
- Thiamine metabolism: 1, 1
- Tryptophan metabolism: 1, 4
- UREA CYCLE: 1, 7
- Transport, ABC system: 1, 5
- Pyrimidine metabolism: 1, 0

Biomass reaction Biomass reaction: 0.000215957 10-Formyltetrahydrofolate + 0.497466 L-Alanine + 0.000215957 S-Adenosyl-L-methionine + 0.286451 L-Arginine + 0.233442 L-Asparagine + 0.233442 L-Aspartate + 52.4155 ATP + 0.00504062 Calcium + 0.00504062 Chloride + 0.000557809 Coenzyme A + 9.68419e-05 Co2+ + 0.129292 CTP + 0.000686609 Cu2+ + 0.0886878 L-Cysteine + 0.0253397 DATP + 0.0261638 DCTP + 0.0261638 DGTP + 0.0253397 DTTP + 0.000215957 Flavin adenine dinucleotide oxidized + 0.00650293 Fe2+ + 0.00756142 Fe3+ + 0.254849 L-Glutamine + 0.254849 L-Glutamate + 0.59329 Glycine + 0.208303 GTP + 47.0666 H2O + 0.0917461 L-Histidine + 0.281354 L-Isoleucine + 0.189029 Potassium + 0.436303 L-Leucine + 0.332324 L-Lysine + 0.148832 L-Methionine + 0.00840103 Magnesium + 0.000215957 5,10-Methylenetetrahydrofolate + 0.000669178 Mn2+ + 9.68419e-05 Menaquinol 8 + 0.00177318 Nicotinamide adenine dinucleotide + 0.000432883 Nicotinamide adenine dinucleotide phosphate + 0.179414 L-Phenylalanine + 0.214074 L-Proline + 0.000215957 Pyridoxal 5'-phosphate + 0.000215957 Riboflavin + 0.208977 L-Serine + 0.004201 Sulfate + 0.000215957 5,6,7,8-Tetrahydrofolate + 0.000215957 Thiamine diphosphate + 0.245675 L-Threonine + 0.0550478 L-Tryptophan + 0.133541 L-Tyrosine + 0.0968419 Undecaprenyl-diphospho-N-acetylmuramoyl-(N-acetylglucosamine)-L-ala-D-glu-meso-2,6-diaminopimeloyl-D-ala-D-ala + 0.139553 UTP + 0.409798 L-Valine + 0.000330231 Zinc => 52.2462 ADP + 52.2462 H+ + 52.242 Phosphate + 0.749462 Diphosphate